Cell wall organisation > hemicellulose > xyloglucan > modification and degradation > 1,2-alpha-fucosidase
Aegilops tauschii, MapMan bin assignment (PLAZA 5.0)

Identifier: 21.2.1.2.3
Parent bin: Cell wall organisation > hemicellulose > xyloglucan > modification and degradation

Genes assigned to this bin (3):
- AET4Gv20631000
- AET7Gv20953000
- AET4Gv20816400
